Transferases: transferring one-carbon groups (EC 2.1) in the metabolic network rhea_CENSY of Cenarchaeum symbiosum (strain A)

- ornithine carbamoyltransferase: carbamoyl phosphate + L-ornithine <=> H(+) + L-citrulline + phosphate [generic compartment 1]. Genes: CENSYa_0330. EC 2.1.3.3
- 23S rRNA (uridine(2552)-2'-O)-methyltransferase: uridine(2552) in 23S rRNA + S-adenosyl-L-methionine <=> 2'-O-methyluridine(2552) in 23S rRNA + S-adenosyl-L-homocysteine [generic compartment 1]. Genes: CENSYa_0562. EC 2.1.1.166
- tRNA (cytidine(56)-2'-O)-methyltransferase: 2'-O-methylcytidine(56) in tRNA + S-adenosyl-L-homocysteine <=> cytidine(56) in tRNA + S-adenosyl-L-methionine [generic compartment 1]. Genes: CENSYa_1737. EC 2.1.1.206
- 3-methyl-2-oxobutanoate hydroxymethyltransferase: (6S)-5,6,7,8-tetrahydrofolate + 2-dehydropantoate <=> (6R)-5,10-methylene-5,6,7,8-tetrahydrofolate + 3-methyl-2-oxobutanoate + H2O [generic compartment 1]. Genes: CENSYa_1500. EC 2.1.2.11
- aspartate carbamoyltransferase: L-aspartate + carbamoyl phosphate <=> N-carbamoyl-L-aspartate + H(+) + phosphate [generic compartment 1]. Genes: CENSYa_1440. EC 2.1.3.2
